IMP biosynthesis via salvage pathway in Anaerosphaera multitolerans

Class: Purine metabolism. Proteins placed by automatic annotation (unreviewed entries).

Sub-pathway: IMP from hypoxanthine
Step 1 of 1: hypoxanthine phosphoribosyltransferase (EC 2.4.2.8). Genes: hpt (EF514_06465, A0A437S6D9)
  IMP + diphosphate = hypoxanthine + 5-phospho-alpha-D-ribose 1-diphosphate [RHEA:17973]
  GMP + diphosphate = guanine + 5-phospho-alpha-D-ribose 1-diphosphate [RHEA:25424]
